DTDP-L-rhamnose biosynthesis in Pseudogulbenkiania ferrooxidans 2002

Class: Carbohydrate biosynthesis. Proteins placed by automatic annotation (unreviewed entries).

Member: dTDP-4-dehydrorhamnose 3,5-epimerase (EC 5.1.3.13). Genes: FuraDRAFT_0426 (B9YZ91), FuraDRAFT_3212 (B9Z776)
  dTDP-4-dehydro-6-deoxy-alpha-D-glucose = dTDP-4-dehydro-beta-L-rhamnose [RHEA:16969]
Member: dTDP-4-dehydrorhamnose reductase (EC 1.1.1.133). Genes: FuraDRAFT_0428 (B9YZ93), FuraDRAFT_3214 (B9Z778)
  dTDP-beta-L-rhamnose + NADP(+) = dTDP-4-dehydro-beta-L-rhamnose + NADPH + H(+) [RHEA:21796]
